A KEGG organism pathway
Organism: Roseovarius pelagicus (Prokaryotes > Bacteria > Alphaproteobacteria > Roseovarius)
The steps and any description are KEGG's general ones. This genome's genes are matched to them by orthology.

Reactions:
  Chloroacetic acid => Glycolate. Chloroacetic acid + H2O <=> Glycolate + Hydrochloric acid (R05287, EC 3.8.1.2, 3.8.1.3). Catalysed by 2-haloacid dehalogenase: N7U68_19605; haloacetate dehalogenase: N7U68_19990.
  3-Chloro-cis,cis-muconate => Protoanemonin. 3-Chloro-cis,cis-muconate <=> Protoanemonin + Hydrochloric acid + CO2 (R05390, EC 5.5.1.1). Catalysed by muconate cycloisomerase: N7U68_19190.
  4-Chlorocatechol => 5-Chloro-2-hydroxymuconic semialdehyde. 4-Chlorocatechol + Oxygen <=> 5-Chloro-2-hydroxymuconic semialdehyde (R05406, EC 1.13.11.2). Catalysed by catechol 2,3-dioxygenase: N7U68_20185.

Name of this pathway: Chlorocyclohexane and chlorobenzene degradation - Roseovarius pelagicus
KEGG pathway rpel00361
Class: Metabolism > Xenobiotics biodegradation and metabolism
